Aromatic Compounds Degradation, B Ketoadipate pathway in Streptomyces niveus SCSIO 3406
Subsystem of EMBL GEMs Streptomyces niveus SCSIO 3406, a genome-scale metabolic model of Streptomyces niveus SCSIO 3406. It holds 6 reactions and 3 genes.
The model file names no subsystems; reactions are grouped by the subsystem or pathway that their identifiers have in BiGG, VMH, KEGG or MetaCyc, so a group may be only a fragment of its pathway.

reaction | equation | compartment | EC | gene rule | PMID
DHSKDH: Dehydroshikimate dehydratase | 3-Dehydroshikimate → H2O + 3,4-Dihydroxybenzoate | cytosol | 4.2.1.118 | - | -
PCADYOX: Protocatechuate 3 4 dioxygenase | O2 + 3,4-Dihydroxybenzoate → 2 H+ + Cis,cis-Butadiene-1,2,4-tricarboxylate | cytosol | 1.13.11.3 | - | -
MUCCY_kt: MUCCY kt | H+ + Cis,cis-Butadiene-1,2,4-tricarboxylate → 4-Carboxymuconolactone | cytosol | 5.5.1.2 | WP_078076776.1 | -
4CMLCL_kt: 4CMLCL kt | H+ + 4-Carboxymuconolactone → CO2 + 5-Oxo-4,5-dihydrofuran-2-acetate | cytosol | 4.1.1.44 | WP_078079964.1 | -
OXOAEL: 3-oxoadipate enol-lactone hydrolase | H2O + 5-Oxo-4,5-dihydrofuran-2-acetate → H+ + 3-Oxoadipate | cytosol | 3.1.1.24 | WP_078079368.1 | -
3OADPCOAT: 3-oxoadipate CoA-transferase | Succinyl-CoA + 3-Oxoadipate → 3-Oxoadipyl-CoA + Succinate | cytosol | 2.8.3.6 | - | -

Genes: WP_078079964.1, WP_078076776.1, WP_078079368.1